Gut microbiome atlas model msp_0531: beta-Alanine metabolism
Organism: unclassified Muribaculaceae (metagenomic species pangenome msp_0531)
5 reactions.
The model file names no subsystems; reactions are grouped by the subsystem or pathway that their identifiers have in BiGG, VMH, KEGG or MetaCyc, so a group may be only a fragment of its pathway.

- L-Aspartate + H+ → CO2 + beta-Alanine in the cytosol. L-Aspartate 1-carboxy-lyase (EC 4.1.1.11, 4.1.1.15), no gene assigned.
- ATP + L-Lysine + beta-Alanine → PPi + AMP + beta-Alanyl-L-lysine in the cytosol. L-Lysine:beta-alanine ligase (AMP-forming) (EC 6.3.2.11), no gene assigned.
- ATP + L-Arginine + beta-Alanine → PPi + AMP + beta-Alanyl-L-arginine in the cytosol. L-Arginine:beta-alanine ligase (AMP-forming) (EC 6.3.2.11), no gene assigned.
- ATP + beta-Alanine + Pantoate → PPi + AMP + PAN in the cytosol. (R)-Pantoate:beta-alanine ligase (AMP-forming) (EC 6.3.2.1), no gene assigned.
- Acrylyl-CoA + FADH2 → FAD + Propionyl-CoA in the cytosol. Propanoyl-CoA:(acceptor) 2,3-oxidoreductase (EC 1.3.99.3), no gene assigned.